A KEGG organism pathway
Organism: Petaurus breviceps papuanus (sugar glider) (Eukaryotes > Animals > Mammals > other Metatheria)
Derived from the reference map by orthology, which does not show that the pathway is active here.

Interactions and regulation (reference wiring, genes placed by orthology):
* Key: -> activation, -| inhibition, => induced expression, =| repressed expression, --- binding, -+- dissociation, ..> indirect effect, -/- lost interaction, ... state change.
* Angiotensin (1-7) -> MAS1
* Alamandine -> 138176369 [MRGPRD]
* REN -> ATP6AP2
* Angiotensin II -> AGTR2; AGTR1
* Angiotensin A -> AGTR2; AGTR1
* Angiotensin IV -> LNPEP
* Angiotensin III -> AGTR2; AGTR1

Genes:
* LNPEP (138158861): cystinyl aminopeptidase [K01257; EC 3.4.11.3]
* PRCP (138148318): lysosomal Pro-X carboxypeptidase [K01285; EC 3.4.16.2]
* PREP (138153004): prolyl oligopeptidase [K01322; EC 3.4.21.26]
* 138168481: chymase [K01329; EC 3.4.21.39]
* REN (138150938): renin [K01380; EC 3.4.23.15]
* MME (138157705): neprilysin [K01389; EC 3.4.24.11]
* THOP1 (138172283): thimet oligopeptidase [K01392; EC 3.4.24.15]
* NLN (138167487): neurolysin [K01393; EC 3.4.24.16]
* AGTR1 (138174404): angiotensin II receptor type 1 [K04166]
* AGTR2 (138143924): angiotensin II receptor type 2 [K04167]
* MAS1 (138147901): proto-oncogene Mas [K04303]
* 138176369: Mas-related G protein-coupled receptor member D [K08392]
* CPA3 (138174408): carboxypeptidase A3 [K08780; EC 3.4.17.1]
* ACE2 (138171214): angiotensin-converting enzyme 2 [K09708; EC 3.4.17.23]
* AGT (138143655): angiotensinogen [K09821]
* ANPEP (138169281): aminopeptidase N [K11140; EC 3.4.11.2]
* ENPEP (138166687): glutamyl aminopeptidase [K11141; EC 3.4.11.7]
* CTSA (138141846): cathepsin A (carboxypeptidase C) [K13289; EC 3.4.16.5]
* 138160764: cathepsin A (carboxypeptidase C) [K13289; EC 3.4.16.5]
* ATP6AP2 (138144412): renin receptor [K19514]

The pathway described above: Renin-angiotensin system - Petaurus breviceps papuanus (sugar glider)
KEGG pathway pbrv04614
Class: Organismal Systems > Endocrine system
